Siroheme biosynthesis in Exophiala aquamarina CBS 119918

Class: Porphyrin-containing compound metabolism. Proteins placed by automatic annotation (unreviewed entries).

Sub-pathway: sirohydrochlorin from precorrin-2
Step 1 of 1: precorrin-2 dehydrogenase (EC 1.3.1.76). Genes: A1O9_05489 (A0A072PCH9)
  precorrin-2 + NAD(+) = sirohydrochlorin + NADH + 2 H(+) [RHEA:15613]
